cell > division;RNA > regulation of transcription > SET-domain transcriptional regulator family;RNA
Chlamydomonas reinhardtii, MapMan bin assignment (MapMan 3, JGI v5.5)

Parent bin: cell > division;RNA > regulation of transcription
Child terms with annotated genes: cell > division;RNA > regulation of transcription > SET-domain transcriptional regulator family;RNA > regulation of transcription (1)

cell > division;RNA > regulation of transcription > SET-domain transcriptional regulator family;RNA > regulation of transcription (1):
CHLRE_13g573000v5
